Organism: Secale cereale
Source: MapMan bin assignment (PLAZA 5.0)

Subunit alpha (2):
GWHGASIY020554, GWHGASIY022942

Subunit beta (2):
GWHGASIY038100, GWHGASIY027656

Subunit gamma (1):
GWHGASIY039743

Subunit delta (2):
GWHGASIY021168 GWHGASIY021179

Subunit epsilon (4):
GWHGASIY002813, GWHGASIY042243, GWHGASIY002800, GWHGASIY040085

Subunit zeta (3):
GWHGASIY034362, GWHGASIY034327, GWHGASIY034312

Subunit eta (1):
GWHGASIY043377

Subunit theta (1):
GWHGASIY019733

MapMan bin: Cytoskeleton organisation > actin and tubulin folding > CCT chaperonin folding complex
Identifier: 20.3.1
Parent bin: Cytoskeleton organisation > actin and tubulin folding
Child terms with annotated genes: Cytoskeleton organisation > actin and tubulin folding > CCT chaperonin folding complex > subunit alpha (CCT1) (2); Cytoskeleton organisation > actin and tubulin folding > CCT chaperonin folding complex > subunit beta (CCT2) (2); Cytoskeleton organisation > actin and tubulin folding > CCT chaperonin folding complex > subunit gamma (CCT3) (1); Cytoskeleton organisation > actin and tubulin folding > CCT chaperonin folding complex > subunit delta (CCT4) (2); Cytoskeleton organisation > actin and tubulin folding > CCT chaperonin folding complex > subunit epsilon (CCT5) (4); Cytoskeleton organisation > actin and tubulin folding > CCT chaperonin folding complex > subunit zeta (CCT6) (3); Cytoskeleton organisation > actin and tubulin folding > CCT chaperonin folding complex > subunit eta (CCT7) (1); Cytoskeleton organisation > actin and tubulin folding > CCT chaperonin folding complex > subunit theta (CCT8) (1)
